Organism: Triticum turgidum
Source: MapMan bin assignment (PLAZA 5.0)

Component NYC1 (2):
TRITD3Av1G063240, TRITD3Bv1G069200

Component NOL (1):
TRITD4Av1G202140

MapMan bin: Coenzyme metabolism > chlorophyll metabolism > chlorophyll catabolism > chlorophyll b reductase complex
Identifier: 7.13.2.4
Parent bin: Coenzyme metabolism > chlorophyll metabolism > chlorophyll catabolism
Child terms with annotated genes: Coenzyme metabolism > chlorophyll metabolism > chlorophyll catabolism > chlorophyll b reductase complex > component NYC1 (2); Coenzyme metabolism > chlorophyll metabolism > chlorophyll catabolism > chlorophyll b reductase complex > component NOL (1)
